One subsystem of EMBL GEMs Bifidobacterium bohemicum DSM 22767, a genome-scale metabolic model of Bifidobacterium bohemicum DSM 22767: 6 reactions and 4 genes.
The model file names no subsystems; reactions are grouped by the subsystem or pathway that their identifiers have in BiGG, VMH, KEGG or MetaCyc, so a group may be only a fragment of its pathway.

- L-Arabinose + H+ + Nicotinamide adenine dinucleotide phosphate - reduced ⇌ Nicotinamide adenine dinucleotide phosphate + L Arabinitol in the cytosol. Arabinose reductase (EC 1.1.1.2, 1.1.1.21), encoded by WP_081930332.1.
- 2 Glyoxylate + H+ → CO2 + 2 Hydroxy 3 oxopropanoate in the cytosol. Glyoxalate carboligase (EC 4.1.1.47), encoded by WP_044098252.1.
- (R)-Glycerate + Nicotinamide adenine dinucleotide ⇌ H+ + Nicotinamide adenine dinucleotide - reduced + 2 Hydroxy 3 oxopropanoate in the cytosol. 2 hydroxy 3 oxopropionate reductase  NAD (EC 1.1.1, 1.1.1.60), no gene assigned.
- ATP + D Gluconate → 6-Phospho-D-gluconate + ADP + H+ in the cytosol. Gluconokinase (EC 2.7.1.12), no gene assigned.
- 3 H2O + Alpha L Arabinan → 3 L-Arabinose in the extracellular space. Alpha N arabinofuranosidase, encoded by WP_033522438.1.
- 2 H2O + Dextrin → 2 D-Glucose in the cytosol. Maltodextrin glucosidase  dextrin, encoded by WP_033520424.1.

Genes: WP_081930332.1, WP_044098252.1, WP_033522438.1, WP_033520424.1

Subsystem: Carbohydrates and related molecules